Pathway: Lipoic acid metabolism - Bradyrhizobium ottawaense
KEGG pathway bot00785
Organism: Bradyrhizobium ottawaense (Prokaryotes > Bacteria > Alphaproteobacteria > Bradyrhizobium)
Genes are placed on KEGG's reference pathway by orthology. The organism may not use every step.
Class: Metabolism > Metabolism of cofactors and vitamins

## Pyruvate oxidation, pyruvate => acetyl-CoA (module M00307, complete in this genome)
Step 1: Pyruvate + Thiamin diphosphate => 2-(alpha-Hydroxyethyl)thiamine diphosphate. Pyruvate + Thiamin diphosphate <=> 2-(alpha-Hydroxyethyl)thiamine diphosphate + CO2 (R00014, EC 1.2.4.1). Catalysed by pyruvate dehydrogenase E1 component subunit alpha: pdhA (CIT37_30250); pyruvate dehydrogenase E1 component subunit beta: CIT37_30255; pyruvate dehydrogenase E1 component: mdeB (CIT37_06835), CIT37_39490, aceE (CIT37_42070).
Step 2: 2-(alpha-Hydroxyethyl)thiamine diphosphate + Enzyme N6-(lipoyl)lysine <=> [Dihydrolipoyllysine-residue acetyltransferase] S-acetyldihydrolipoyllysine + Thiamin diphosphate (R03270, EC 1.2.4.1). Catalysed by pyruvate dehydrogenase E1 component subunit alpha: pdhA; pyruvate dehydrogenase E1 component subunit beta: CIT37_30255; pyruvate dehydrogenase E1 component: mdeB, CIT37_39490, aceE.
Step 3: [Dihydrolipoyllysine-residue acetyltransferase] S-acetyldihydrolipoyllysine => Acetyl-CoA + Enzyme N6-(dihydrolipoyl)lysine. Acetyl-CoA + Enzyme N6-(dihydrolipoyl)lysine <=> CoA + [Dihydrolipoyllysine-residue acetyltransferase] S-acetyldihydrolipoyllysine (R02569, EC 2.3.1.12). Catalysed by pyruvate dehydrogenase E2 component (dihydrolipoyllysine-residue acetyltransferase): CIT37_06830, CIT37_30270, CIT37_35900.
- Alternative to steps 1-3: Pyruvate => Acetyl-CoA. Pyruvate + CoA + NAD+ <=> Acetyl-CoA + CO2 + NADH + H+ (R00209, EC 1.2.1.104). Catalysed by pyruvate dehydrogenase E1 component subunit alpha: pdhA; pyruvate dehydrogenase E1 component subunit beta: CIT37_30255; pyruvate dehydrogenase E1 component: mdeB, CIT37_39490, aceE; dihydrolipoyl dehydrogenase: lpdA (CIT37_06825), lpdA (CIT37_12205), lpdA (CIT37_30280), lpdA (CIT37_35895); pyruvate dehydrogenase E2 component (dihydrolipoyllysine-residue acetyltransferase): CIT37_06830, CIT37_30270, CIT37_35900.
Step 4: Enzyme N6-(dihydrolipoyl)lysine <=> Enzyme N6-(lipoyl)lysine. Enzyme N6-(dihydrolipoyl)lysine + NAD+ <=> Enzyme N6-(lipoyl)lysine + NADH + H+ (R07618, EC 1.8.1.4). Catalysed by dihydrolipoyl dehydrogenase: lpdA.

## Lipoic acid biosynthesis, plants and bacteria, octanoyl-ACP => dihydrolipoyl-E2/H (module M00881, complete in this genome)
Step 1: Octanoyl-[acp] => [Lipoyl-carrier protein E2]-N6-octanoyl-L-lysine. Octanoyl-[acp] + Lipoyl-carrier protein E2 <=> [Lipoyl-carrier protein E2]-N6-octanoyl-L-lysine + Acyl-carrier protein (R12427, EC 2.3.1.181). Catalysed by lipoyl(octanoyl) transferase: lipB (CIT37_28050).
Step 2: [Lipoyl-carrier protein E2]-N6-octanoyl-L-lysine => Enzyme N6-(dihydrolipoyl)lysine. [Lipoyl-carrier protein E2]-N6-octanoyl-L-lysine + [Fe-S] cluster scaffold protein carrying a [4Fe-4S]2+ cluster + 2 S-Adenosyl-L-methionine + 2 Reduced [2Fe-2S] ferredoxin + 8 H+ <=> Enzyme N6-(dihydrolipoyl)lysine + [Fe-S] cluster scaffold protein + 2 Hydrogen sulfide + 4 Fe2+ + 2 L-Methionine + 2 5'-Deoxyadenosine + 2 Oxidized [2Fe-2S] ferredoxin (R12423, EC 2.8.1.8). Catalysed by lipoyl synthase: lipA (CIT37_31590), lipA (CIT37_35920).
Step 3: From the substrate of step 1: Octanoyl-[acp] => [Glycine cleavage system H]-N6-octanoyl-L-lysine. Octanoyl-[acp] + Glycine cleavage system H <=> [Glycine cleavage system H]-N6-octanoyl-L-lysine + Acyl-carrier protein (R12428, EC 2.3.1.181). Catalysed by lipoyl(octanoyl) transferase: lipB.
Step 4: [Glycine cleavage system H]-N6-octanoyl-L-lysine => Dihydrolipoylprotein. [Glycine cleavage system H]-N6-octanoyl-L-lysine + [Fe-S] cluster scaffold protein carrying a [4Fe-4S]2+ cluster + 2 S-Adenosyl-L-methionine + 2 Reduced [2Fe-2S] ferredoxin + 8 H+ <=> Dihydrolipoylprotein + [Fe-S] cluster scaffold protein + 2 Hydrogen sulfide + 4 Fe2+ + 2 L-Methionine + 2 5'-Deoxyadenosine + 2 Oxidized [2Fe-2S] ferredoxin (R12424, EC 2.8.1.8). Catalysed by lipoyl synthase: lipA.

## Glycine cleavage system (module M00621, complete in this genome)
Step 1: Glycine + Lipoylprotein <=> [Protein]-S8-aminomethyldihydrolipoyllysine + CO2 (R03425, EC 1.4.4.2). Catalysed by glycine cleavage system P protein (glycine dehydrogenase): gcvP (CIT37_25535).
Step 2: [Protein]-S8-aminomethyldihydrolipoyllysine + Tetrahydrofolate <=> Dihydrolipoylprotein + 5,10-Methylenetetrahydrofolate + Ammonia (R04125, EC 2.1.2.10). Catalysed by glycine cleavage system T protein (aminomethyltransferase): gcvT (CIT37_25545).
Step 3: Dihydrolipoylprotein <=> Lipoylprotein. Dihydrolipoylprotein + NAD+ <=> Lipoylprotein + NADH + H+ (R03815, EC 1.8.1.4). Catalysed by dihydrolipoyl dehydrogenase: lpdA.
Step 4: From the substrate of step 2: Glycine + Tetrahydrofolate => Ammonia + 5,10-Methylenetetrahydrofolate. Glycine + Tetrahydrofolate + NAD+ <=> 5,10-Methylenetetrahydrofolate + Ammonia + CO2 + NADH + H+ (R01221, EC 1.4.1.27). Catalysed by glycine cleavage system P protein (glycine dehydrogenase): gcvP; dihydrolipoyl dehydrogenase: lpdA; glycine cleavage system T protein (aminomethyltransferase): gcvT; glycine cleavage system H protein: gcvH (CIT37_25540).

## Further reactions
- 2-Oxoglutarate + Thiamin diphosphate => 3-Carboxy-1-hydroxypropyl-ThPP. 2-Oxoglutarate + Thiamin diphosphate <=> 3-Carboxy-1-hydroxypropyl-ThPP + CO2 (R00621, EC 1.2.4.2). Catalysed by 2-oxoglutarate dehydrogenase E1 component: CIT37_12190.
- 3-Carboxy-1-hydroxypropyl-ThPP + Enzyme N6-(lipoyl)lysine <=> [Dihydrolipoyllysine-residue succinyltransferase] S-succinyldihydrolipoyllysine + Thiamin diphosphate (R03316, EC 1.2.4.2). Catalysed by 2-oxoglutarate dehydrogenase E1 component: CIT37_12190.
- [Dihydrolipoyllysine-residue succinyltransferase] S-glutaryldihydrolipoyllysine => Enzyme N6-(dihydrolipoyl)lysine + Glutaryl-CoA. Glutaryl-CoA + Enzyme N6-(dihydrolipoyl)lysine <=> CoA + [Dihydrolipoyllysine-residue succinyltransferase] S-glutaryldihydrolipoyllysine (R02571, EC 2.3.1.61). Catalysed by 2-oxoglutarate dehydrogenase E2 component (dihydrolipoamide succinyltransferase): odhB (CIT37_12195).
- [Dihydrolipoyllysine-residue succinyltransferase] S-succinyldihydrolipoyllysine => Succinyl-CoA + Enzyme N6-(dihydrolipoyl)lysine. Succinyl-CoA + Enzyme N6-(dihydrolipoyl)lysine <=> CoA + [Dihydrolipoyllysine-residue succinyltransferase] S-succinyldihydrolipoyllysine (R02570, EC 2.3.1.61). Catalysed by 2-oxoglutarate dehydrogenase E2 component (dihydrolipoamide succinyltransferase): odhB.

## Compounds on the reference map, across all species
CO2; Ammonia; Pyruvate; Acetyl-CoA; 2-Oxoglutarate; Glycine; Thiamin diphosphate; Succinyl-CoA; Tetrahydrofolate; 3-Methyl-2-oxobutanoic acid; 5,10-Methylenetetrahydrofolate; 4-Methyl-2-oxopentanoate; 2-Oxoadipate; Glutaryl-CoA; 2-Methylpropanoyl-CoA; (S)-3-Methyl-2-oxopentanoic acid; [Protein]-S8-aminomethyldihydrolipoyllysine; Octanoyl-CoA; Lipoylprotein; Dihydrolipoate; 3-Methylbutanoyl-CoA; Dihydrolipoylprotein; 2-(alpha-Hydroxyethyl)thiamine diphosphate; 3-Carboxy-1-hydroxypropyl-ThPP; Octanoyl-[acp]; [Dihydrolipoyllysine-residue succinyltransferase] S-glutaryldihydrolipoyllysine; Octanoic acid; Enzyme N6-(lipoyl)lysine; Enzyme N6-(dihydrolipoyl)lysine; 3-Methyl-1-hydroxybutyl-ThPP; [Dihydrolipoyllysine-residue (2-methylpropanoyl)transferase] S-(3-methylbutanoyl)dihydrolipoyllysine; 2-Methyl-1-hydroxypropyl-ThPP; [Dihydrolipoyllysine-residue (2-methylpropanoyl)transferase] S-(2-methylpropanoyl)dihydrolipoyllysine; 2-Methyl-1-hydroxybutyl-ThPP; [Dihydrolipoyllysine-residue (2-methylpropanoyl)transferase] S-(2-methylbutanoyl)dihydrolipoyllysine; (S)-2-Methylbutanoyl-CoA; Lipoyl-AMP; (R)-Lipoate; [Dihydrolipoyllysine-residue succinyltransferase] S-succinyldihydrolipoyllysine; [Dihydrolipoyllysine-residue acetyltransferase] S-acetyldihydrolipoyllysine; [Glycine cleavage system H]-N6-octanoyl-L-lysine; [Lipoyl-carrier protein E2]-N6-octanoyl-L-lysine; Dihydrolipoyl-AMP; 4-Carboxy-1-hydroxybutyryl-ThPP

## Modules complete in this genome
- Glycine cleavage system (M00621)
- Pyruvate oxidation, pyruvate => acetyl-CoA (M00307)
- Lipoic acid biosynthesis, plants and bacteria, octanoyl-ACP => dihydrolipoyl-E2/H (M00881)

## Related pathways
- Citrate cycle (TCA cycle); Fatty acid biosynthesis; Glycine, serine and threonine metabolism; Valine, leucine and isoleucine degradation; Lysine degradation; Pyruvate metabolism
